Thermogenesis - Theropithecus gelada (gelada)
KEGG pathway tge04714
Organism: Theropithecus gelada (gelada) (Eukaryotes > Animals > Mammals > Primates)
Projected from a reference pathway through KEGG orthologs, so not all of it need apply to this organism.
Class: Organismal Systems > Environmental adaptation

Thermogenesis is essential for warm-blooded animals, ensuring normal cellular and physiological function under conditions of environmental challenge. Thermogenesis in brown and beige adipose tissue is mainly controlled by norepinephrine, which is released from sympathetic nervous system in response to cold or dietary stimuli. The mitochondrial uncoupling protein 1 (UCP1) is responsible for the process whereby chemical energy is converted into heat in these adipocytes. Activation of these adipocytes leads to an increase in calorie consumption and is expected to improve overweight conditions, providing a potential strategy for treating obesity and its related metabolic disorders.

Interactions and regulation (reference wiring, genes placed by orthology)
Key: -> activation, -| inhibition, => induced expression, =| repressed expression, --- binding, -+- dissociation, ..> indirect effect, -/- lost interaction, ... state change.
Triiodothyronine -| PRKAA2 group (PRKAA2, PRKAA1, PRKAB2, PRKAB1, PRKAG2, PRKAG1, PRKAG3) (indirect effect)
PRKAA2 group -| L-Noradrenaline (indirect effect)
L-Noradrenaline -> ADRB3
ADRB3 -> GNAS/112632630 [GNAS]
GNAS/112632630 [GNAS] -> ADCY1 group (ADCY1, ADCY2, ADCY3, ADCY4, ADCY5, ADCY6, ADCY7, ADCY8, ADCY9, ADCY10)
ADCY1 group -> 3',5'-Cyclic AMP
3',5'-Cyclic AMP -> PRKACG/PRKACA/PRKACB
PRKACG/PRKACA/PRKACB -> PLIN1; LIPE; CREB1 group (CREB1, CREB3L1, CREB3, CREB3L3, CREB3L2, CREB3L4, CREB5); KDM3A/KDM3B; MAP3K5 (phosphorylation)
MAP3K5 -> MAP2K3 (phosphorylation)
MAP2K3 -> MAPK14 group (MAPK14, MAPK13, MAPK11, MAPK12) (phosphorylation)
MAPK14 group -> PPARGC1A; ATF2 (phosphorylation)
PPARGC1A => UCP1
ATF2 => PPARGC1A; FGF21; ZNF516; UCP1
ZNF516 --- KDM1A
KDM3A/KDM3B --- SMARCA2 group (SMARCA2, SMARCA4, SMARCB1, SMARCC1, SMARCC2, SMARCD2, SMARCD3, SMARCD1, SMARCE1, ACTG1, ACTB, ACTL6A, ACTL6B, ARID1A, ARID1B, DPF1, DPF3, 112611351 [ACTB_G1], 112617717 [ACTB_G1], 112629346 [ACTB_G1], 112630227 [ACTB_G1]); PPARG
KDM3A/KDM3B => UCP1
SMARCA2 group --- PPARG
CREB1 group => ZNF516; UCP1
PLIN1 ..> LIPE
Anandamide -> CNR1
CNR1 -| ADCY1 group
2-Arachidonoylglycerol -> CNR1
PRDM16 --- ZNF516; KDM1A
Nicotine -| PRKAA2 group (indirect effect)
Estradiol-17beta -| PRKAA2 group (indirect effect)
GCG -| PRKAA2 group (indirect effect)
BMP8A/112625988 [BMP8] -| PRKAA2 group (indirect effect)
Fatty acid -> UCP1
FGF21 -> FGFR1
FGFR1 -> FRS2
FRS2 -> GRB2
GRB2 -> SOS1/SOS2
SOS1/SOS2 -> HRAS/KRAS/NRAS
HRAS/KRAS/NRAS -> RPS6KA6 group (RPS6KA6, RPS6KA3, RPS6KA2, RPS6KA1) (indirect effect)
RPS6KA6 group -| TSC1/TSC2 (phosphorylation)
TSC1/TSC2 -| RHEB
RHEB -> RPTOR; MTOR; MLST8
MTOR --- MLST8
MTOR -> RPS6KB2/RPS6KB1 (phosphorylation)
RPS6KB2/RPS6KB1 -> 112613792 [RP-S6e] (phosphorylation)
112613792 [RP-S6e] => UCP1; FGF21
RPTOR --- MTOR
KLB --- FGFR1
NPR1 -> 3',5'-Cyclic GMP
3',5'-Cyclic GMP -> PRKG1/PRKG2
PRKG1/PRKG2 -> PLIN1; LIPE; MAPK14 group (phosphorylation)
AKT1S1 -| RPTOR; MTOR

Genes
SDHA (112626574): LOW QUALITY PROTEIN: succinate dehydrogenase [ubiquinone] flavoprotein subunit, mitochondrial [K00234; EC 1.3.5.1]
SDHB (112606353): succinate dehydrogenase [ubiquinone] iron-sulfur subunit, mitochondrial [K00235; EC 1.3.5.1]
112611550: succinate dehydrogenase (ubiquinone) cytochrome b560 subunit [K00236]
SDHC (112612934): succinate dehydrogenase cytochrome b560 subunit, mitochondrial isoform X1 [K00236]
112620834: succinate dehydrogenase (ubiquinone) cytochrome b560 subunit [K00236]
SDHD (112605581): succinate dehydrogenase [ubiquinone] cytochrome b small subunit, mitochondrial isoform X1 [K00237]
UQCRFS1 (112612521): cytochrome b-c1 complex subunit Rieske, mitochondrial [K00411; EC 7.1.1.8]
CYTB (14216793): cytochrome b [K00412]
CYC1 (112630716): ubiquinol-cytochrome c reductase cytochrome c1 subunit [K00413]
UQCRC1 (112617422): ubiquinol-cytochrome c reductase core subunit 1 [K00414]
UQCRC2 (112614032): ubiquinol-cytochrome c reductase core subunit 2 [K00415]
112625326: ubiquinol-cytochrome c reductase subunit 6 [K00416]
UQCRH (112627976): ubiquinol-cytochrome c reductase subunit 6 [K00416]
UQCRB (112629957): ubiquinol-cytochrome c reductase subunit 7 [K00417]
112622263: ubiquinol-cytochrome c reductase subunit 8 [K00418]
UQCRQ (112626949): ubiquinol-cytochrome c reductase subunit 8 [K00418]
UQCR10 (112633559): ubiquinol-cytochrome c reductase subunit 9 [K00419]
UQCR11 (112612362): ubiquinol-cytochrome c reductase subunit 10 [K00420]
MGLL (112618324): monoglyceride lipase isoform X1 [K01054; EC 3.1.1.23]
ACSL4 (112615494): long-chain-fatty-acid--CoA ligase 4 isoform X1 [K01897; EC 6.2.1.3]
ACSL1 (112624420): long-chain-fatty-acid--CoA ligase 1 isoform X1 [K01897; EC 6.2.1.3]
ACSL6 (112626539): long-chain-fatty-acid--CoA ligase 6 isoform X1 [K01897; EC 6.2.1.3]
ACSL5 (112631462): long-chain-fatty-acid--CoA ligase 5 isoform X1 [K01897; EC 6.2.1.3]
ACSL3 (112635977): long-chain-fatty-acid--CoA ligase 3 [K01897; EC 6.2.1.3]
ATP8 (14216785): ATP synthase F0 subunit 8 [K02125]
ATP6 (14216786): ATP synthase F0 subunit 6 [K02126]
ATP5PB (112612747): ATP synthase F(0) complex subunit B1, mitochondrial [K02127]
ATP5MC1 (112609943): ATP synthase F(0) complex subunit C1, mitochondrial isoform X1 [K02128]
112613437: F-type H+-transporting ATPase subunit c [K02128]
112616365: F-type H+-transporting ATPase subunit c [K02128]
ATP5MC2 (112634425): ATP synthase F(0) complex subunit C2, mitochondrial isoform X1 [K02128]
ATP5MC3 (112636339): ATP synthase F(0) complex subunit C3, mitochondrial isoform X1 [K02128]
112612967: ATP synthase subunit f, mitochondrial-like isoform X1 [K02130]
112626349: ATP synthase subunit f, mitochondrial-like isoform X1 [K02130]
ATP5PF (112620372): ATP synthase-coupling factor 6, mitochondrial isoform X1 [K02131]
ATP5F1A (112611294): ATP synthase subunit alpha, mitochondrial isoform X1 [K02132]
112621045: F-type H+-transporting ATPase subunit alpha [K02132]
ATP5F1B (112634151): ATP synthase subunit beta, mitochondrial [K02133; EC 7.1.2.2]
ATP5F1D (112613466): ATP synthase subunit delta, mitochondrial [K02134]
ATP5F1E (112632659): ATP synthase subunit epsilon, mitochondrial [K02135]
ATP5F1C (112631216): ATP synthase subunit gamma, mitochondrial isoform X1 [K02136]
ATP5PO (112620573): ATP synthase subunit O, mitochondrial isoform X1 [K02137]
ATP5PD (112609716): ATP synthase subunit d, mitochondrial isoform X1 [K02138]
112618317: F-type H+-transporting ATPase subunit d [K02138]
ATP5MG (112605825): F-type H+-transporting ATPase subunit g [K02140]
COX1 (14216783): cytochrome c oxidase subunit I [K02256; EC 7.1.1.9]
COX10 (112609845): protoheme IX farnesyltransferase, mitochondrial [K02257; EC 2.5.1.141]
COX11 (112609102): cytochrome c oxidase assembly protein subunit 11 [K02258]
COX15 (112631238): cytochrome c oxidase assembly protein COX15 homolog isoform X1 [K02259; EC 1.17.99.9]
COX17 (112619224): cytochrome c oxidase assembly protein subunit 17 [K02260]
COX2 (14216784): cytochrome c oxidase subunit II [K02261]
COX3 (14216787): cytochrome c oxidase subunit III [K02262]
112606424: cytochrome c oxidase subunit 4 [K02263]
COX4I1 (112613728): cytochrome c oxidase subunit 4 [K02263]
COX4I2 (112617677): cytochrome c oxidase subunit 4 [K02263]
112635964: cytochrome c oxidase subunit 4 [K02263]
COX5A (112627705): cytochrome c oxidase subunit 5a [K02264]
112628394: cytochrome c oxidase subunit 5a [K02264]
COX5B (112604612): cytochrome c oxidase subunit 5b [K02265]
COX6A2 (112614382): cytochrome c oxidase subunit 6a [K02266]
112628289: cytochrome c oxidase subunit 6a [K02266]
COX6A1 (112635525): cytochrome c oxidase subunit 6a [K02266]
COX6B1 (112612681): cytochrome c oxidase subunit 6b [K02267]
COX6B2 (112613445): cytochrome c oxidase subunit 6b [K02267]
112624362: cytochrome c oxidase subunit 6c [K02268]
COX6C (112629896): cytochrome c oxidase subunit 6c [K02268]
COX7A1 (112613292): cytochrome c oxidase subunit 7a [K02270]
COX7A2 (112622815): cytochrome c oxidase subunit 7a [K02270]
COX7A2L (112636926): cytochrome c oxidase subunit 7a [K02270]
112614586: cytochrome c oxidase subunit 7b [K02271]
COX7B (112615961): cytochrome c oxidase subunit 7b [K02271]
COX7B2 (112625015): cytochrome c oxidase subunit 7b [K02271]
112608233: cytochrome c oxidase subunit 7c [K02272]
112615791: cytochrome c oxidase subunit 7c [K02272]
112623895: cytochrome c oxidase subunit 7c [K02272]
COX7C (112626418): cytochrome c oxidase subunit 7c [K02272]
112626740: cytochrome c oxidase subunit 7c [K02272]
112627665: cytochrome c oxidase subunit 7c [K02272]
112630428: cytochrome c oxidase subunit 7c [K02272]
112635225: cytochrome c oxidase subunit 7c [K02272]
COX8A (112606821): cytochrome c oxidase subunit 8 [K02273]
COX8C (112628680): cytochrome c oxidase subunit 8 [K02273]
HRAS (112607359): GTPase HRas isoform X1 [K02833]
112613792: 40S ribosomal protein S6-like isoform X1 [K02991]
SOS1 (112604731): son of sevenless homolog 1 isoform X1 [K03099]
SOS2 (112628758): LOW QUALITY PROTEIN: son of sevenless homolog 2 [K03099]
ND1 (14216794): NADH dehydrogenase subunit 1 [K03878; EC 7.1.1.2]
ND2 (14216782): NADH dehydrogenase subunit 2 [K03879; EC 7.1.1.2]
ND3 (14216788): NADH dehydrogenase subunit 3 [K03880; EC 7.1.1.2]
ND4 (14216790): NADH dehydrogenase subunit 4 [K03881; EC 7.1.1.2]
ND4L (14216789): NADH dehydrogenase subunit 4L [K03882; EC 7.1.1.2]
ND5 (14216791): NADH dehydrogenase subunit 5 [K03883; EC 7.1.1.2]
ND6 (14216792): NADH dehydrogenase subunit 6 [K03884; EC 7.1.1.2]
NDUFS1 (112636699): NADH-ubiquinone oxidoreductase 75 kDa subunit, mitochondrial isoform X1 [K03934; EC 7.1.1.2]
NDUFS2 (112629318): NADH dehydrogenase [ubiquinone] iron-sulfur protein 2, mitochondrial isoform X1 [K03935; EC 7.1.1.2]
NDUFS3 (112606721): NADH dehydrogenase [ubiquinone] iron-sulfur protein 3, mitochondrial [K03936; EC 7.1.1.2]
NDUFS4 (112626570): NADH dehydrogenase [ubiquinone] iron-sulfur protein 4, mitochondrial isoform X1 [K03937]
112609240: NADH dehydrogenase (ubiquinone) Fe-S protein 5 [K03938]
112622743: NADH dehydrogenase (ubiquinone) Fe-S protein 5 [K03938]
NDUFS5 (112629288): NADH dehydrogenase [ubiquinone] iron-sulfur protein 5 [K03938]
NDUFS6 (112626761): NADH dehydrogenase [ubiquinone] iron-sulfur protein 6, mitochondrial [K03939]
NDUFS7 (112613538): NADH dehydrogenase [ubiquinone] iron-sulfur protein 7, mitochondrial isoform X1 [K03940; EC 7.1.1.2]
NDUFS8 (112606704): NADH dehydrogenase [ubiquinone] iron-sulfur protein 8, mitochondrial isoform X1 [K03941; EC 7.1.1.2]
NDUFV1 (112606112): NADH dehydrogenase [ubiquinone] flavoprotein 1, mitochondrial isoform X1 [K03942; EC 7.1.1.2]
NDUFV2 (112611264): NADH dehydrogenase [ubiquinone] flavoprotein 2, mitochondrial isoform X1 [K03943; EC 7.1.1.2]
NDUFV3 (112621241): NADH dehydrogenase [ubiquinone] flavoprotein 3, mitochondrial isoform X1 [K03944]
NDUFA1 (112615542): NADH dehydrogenase [ubiquinone] 1 alpha subcomplex subunit 1 [K03945]
NDUFA2 (112625847): NADH dehydrogenase [ubiquinone] 1 alpha subcomplex subunit 2 [K03946]
NDUFA3 (112613085): NADH dehydrogenase [ubiquinone] 1 alpha subcomplex subunit 3 [K03947]
COXFA4 (112621481): cytochrome c oxidase subunit NDUFA4 [K03948]
COXFA4L2 (112634798): NADH dehydrogenase [ubiquinone] 1 alpha subcomplex subunit 4-like 2 isoform X1 [K03948]
112636696: NADH dehydrogenase (ubiquinone) 1 alpha subcomplex subunit 4 [K03948]
112608567: NADH dehydrogenase (ubiquinone) 1 alpha subcomplex subunit 5 [K03949]
NDUFA5 (112621399): NADH dehydrogenase [ubiquinone] 1 alpha subcomplex subunit 5 isoform X1 [K03949]
112628330: NADH dehydrogenase (ubiquinone) 1 alpha subcomplex subunit 5 [K03949]
112630223: NADH dehydrogenase (ubiquinone) 1 alpha subcomplex subunit 5 [K03949]
NDUFA6 (112632627): NADH dehydrogenase [ubiquinone] 1 alpha subcomplex subunit 6 [K03950]
NDUFA7 (112612771): NADH dehydrogenase [ubiquinone] 1 alpha subcomplex subunit 7 [K03951]
NDUFA8 (112608181): NADH dehydrogenase [ubiquinone] 1 alpha subcomplex subunit 8 isoform X1 [K03952]
NDUFA9 (112634249): NADH dehydrogenase [ubiquinone] 1 alpha subcomplex subunit 9, mitochondrial [K03953]
NDUFA10 (112636085): NADH dehydrogenase [ubiquinone] 1 alpha subcomplex subunit 10, mitochondrial isoform X1 [K03954]
112608689: NADH dehydrogenase (ubiquinone) 1 alpha/beta subcomplex 1, acyl-carrier protein [K03955]
NDUFAB1 (112613904): acyl carrier protein, mitochondrial [K03955]
NDUFA11 (112612386): NADH dehydrogenase [ubiquinone] 1 alpha subcomplex subunit 11 [K03956]
NDUFB1 (112628956): LOW QUALITY PROTEIN: NADH dehydrogenase [ubiquinone] 1 beta subcomplex subunit 1 [K03957]
NDUFB2 (112620355): NADH dehydrogenase [ubiquinone] 1 beta subcomplex subunit 2, mitochondrial isoform X1 [K03958]
112628743: NADH dehydrogenase (ubiquinone) 1 beta subcomplex subunit 3 [K03959]
NDUFB3 (112636373): NADH dehydrogenase [ubiquinone] 1 beta subcomplex subunit 3 [K03959]
NDUFB4 (112619637): NADH dehydrogenase [ubiquinone] 1 beta subcomplex subunit 4 [K03960]
NDUFB5 (112617157): NADH dehydrogenase [ubiquinone] 1 beta subcomplex subunit 5, mitochondrial isoform X1 [K03961]
NDUFB6 (112607798): NADH dehydrogenase [ubiquinone] 1 beta subcomplex subunit 6 isoform X1 [K03962]
112619172: NADH dehydrogenase (ubiquinone) 1 beta subcomplex subunit 6 [K03962]
NDUFB7 (112612516): NADH dehydrogenase [ubiquinone] 1 beta subcomplex subunit 7 [K03963]
NDUFB8 (112630968): NADH dehydrogenase [ubiquinone] 1 beta subcomplex subunit 8, mitochondrial isoform X1 [K03964]
NDUFB9 (112630558): NADH dehydrogenase [ubiquinone] 1 beta subcomplex subunit 9 isoform X1 [K03965]
NDUFB10 (112614171): NADH dehydrogenase [ubiquinone] 1 beta subcomplex subunit 10 [K03966]
112605395: NADH dehydrogenase (ubiquinone) 1 subunit C1 [K03967]
NDUFC1 (112624472): NADH dehydrogenase [ubiquinone] 1 subunit C1, mitochondrial [K03967]
NDUFC2 (112606135): NADH dehydrogenase [ubiquinone] 1 subunit C2 isoform X1 [K03968]
ADRB3 (112630416): LOW QUALITY PROTEIN: beta-3 adrenergic receptor [K04143]
CNR1 (112622782): cannabinoid receptor 1 [K04277]
PRKACG (112608183): cAMP-dependent protein kinase catalytic subunit gamma [K04345; EC 2.7.11.11]
PRKACA (112612552): cAMP-dependent protein kinase catalytic subunit alpha isoform X1 [K04345; EC 2.7.11.11]
PRKACB (112618864): cAMP-dependent protein kinase catalytic subunit beta isoform X1 [K04345; EC 2.7.11.11]
FGFR1 (112629744): fibroblast growth factor receptor 1 isoform X1 [K04362; EC 2.7.10.1]
GRB2 (112608918): growth factor receptor-bound protein 2 isoform X1 [K04364]
RPS6KA6 (112615705): ribosomal protein S6 kinase alpha-6 [K04373; EC 2.7.11.1]
RPS6KA3 (112616634): ribosomal protein S6 kinase alpha-3 isoform X1 [K04373; EC 2.7.11.1]
RPS6KA2 (112622271): ribosomal protein S6 kinase alpha-2 isoform X1 [K04373; EC 2.7.11.1]
RPS6KA1 (112630760): ribosomal protein S6 kinase alpha-1 isoform X1 [K04373; EC 2.7.11.1]
MAP3K5 (112623422): mitogen-activated protein kinase kinase kinase 5 [K04426; EC 2.7.11.25]
MAP2K3 (112608997): dual specificity mitogen-activated protein kinase kinase 3 isoform X1 [K04432; EC 2.7.12.2]
MAPK14 (112622701): mitogen-activated protein kinase 14 isoform X1 [K04441; EC 2.7.11.24]
MAPK13 (112623522): mitogen-activated protein kinase 13 isoform X1 [K04441; EC 2.7.11.24]
MAPK11 (112633066): mitogen-activated protein kinase 11 [K04441; EC 2.7.11.24]
MAPK12 (112633654): mitogen-activated protein kinase 12 isoform X1 [K04441; EC 2.7.11.24]
ATF2 (112636593): cyclic AMP-dependent transcription factor ATF-2 isoform X1 [K04450]
GNAS (112632629): guanine nucleotide-binding protein G(s) subunit alpha isoforms XLas isoform X1 [K04632]
112632630: guanine nucleotide-binding protein G(s) subunit alpha [K04632]
RPS6KB2 (112607060): ribosomal protein S6 kinase beta-2 isoform X1 [K04688; EC 2.7.11.1]
RPS6KB1 (112609664): ribosomal protein S6 kinase beta-1 isoform X1 [K04688; EC 2.7.11.1]
GCG (112635793): glucagon isoform X1 [K05259]
ACTG1 (112609651): actin, cytoplasmic 2 isoform X1 [K05692]
112611351: actin, cytoplasmic 1 isoform X1 [K05692]
112617717: actin, cytoplasmic 2-like [K05692]
112629346: actin, cytoskeletal 4-like [K05692]
112630227: LOW QUALITY PROTEIN: actin, alpha skeletal muscle-like [K05692]
ACTB (112634325): actin, cytoplasmic 1 isoform X1 [K05692]
CREB1 (112636017): cyclic AMP-responsive element-binding protein 1 isoform X1 [K05870]
LIPE (112612101): hormone-sensitive lipase [K07188; EC 3.1.1.79]
PRKAA2 (112613701): 5'-AMP-activated protein kinase catalytic subunit alpha-2 [K07198; EC 2.7.11.31]
PRKAA1 (112626017): 5'-AMP-activated protein kinase catalytic subunit alpha-1 isoform X1 [K07198; EC 2.7.11.31]
PRKAB2 (112618609): 5'-AMP-activated protein kinase subunit beta-2 [K07199]
PRKAB1 (112634124): 5'-AMP-activated protein kinase subunit beta-1 [K07199]
PRKAG2 (112620461): 5'-AMP-activated protein kinase subunit gamma-2 isoform X1 [K07200]
PRKAG1 (112634045): 5'-AMP-activated protein kinase subunit gamma-1 isoform X1 [K07200]
PRKAG3 (112636403): 5'-AMP-activated protein kinase subunit gamma-3 [K07200]
PPARGC1A (112624745): peroxisome proliferator-activated receptor gamma coactivator 1-alpha isoform X1 [K07202]
MTOR (112623568): serine/threonine-protein kinase mTOR [K07203; EC 2.7.11.1]
RPTOR (112609602): regulatory-associated protein of mTOR isoform X1 [K07204]
TSC1 (112607854): hamartin isoform X1 [K07206]
TSC2 (112614277): tuberin isoform X1 [K07207]
RHEB (112620291): GTP-binding protein Rheb [K07208]
PRKG1 (112631135): cGMP-dependent protein kinase 1 isoform X1 [K07376; EC 2.7.11.12]
KRAS (112634105): GTPase KRas isoform X1 [K07827]
NRAS (112619416): GTPase NRas isoform X1 [K07828]
ADCY1 (112620936): adenylate cyclase type 1 isoform X1 [K08041; EC 4.6.1.1]
ADCY2 (112625956): adenylate cyclase type 2 [K08042; EC 4.6.1.1]
ADCY3 (112604540): adenylate cyclase type 3 isoform X1 [K08043; EC 4.6.1.1]
ADCY4 (112629482): adenylate cyclase type 4 [K08044; EC 4.6.1.1]
ADCY5 (112618524): adenylate cyclase type 5 [K08045; EC 4.6.1.1]
ADCY6 (112635149): adenylate cyclase type 6 [K08046; EC 4.6.1.1]
ADCY7 (112613998): adenylate cyclase type 7 isoform X1 [K08047; EC 4.6.1.1]
ADCY8 (112630332): adenylate cyclase type 8 isoform X1 [K08048; EC 4.6.1.1]
ADCY9 (112614524): adenylate cyclase type 9 [K08049; EC 4.6.1.1]
MLST8 (112613803): target of rapamycin complex subunit LST8 isoform X1 [K08266]
PPARG (112619480): peroxisome proliferator-activated receptor gamma isoform X1 [K08530]
CPT1A (112606564): carnitine O-palmitoyltransferase 1, liver isoform isoform X1 [K08765; EC 2.3.1.21]
CPT2 (112619291): carnitine O-palmitoyltransferase 2, mitochondrial isoform X1 [K08766; EC 2.3.1.21]
PLIN1 (112629051): perilipin-1 [K08768]
UCP1 (112625288): mitochondrial brown fat uncoupling protein 1 [K08769]
NDUFAF3 (112618850): NADH dehydrogenase [ubiquinone] 1 alpha subcomplex assembly factor 3 [K09008]
CREB5 (112621312): cyclic AMP-responsive element-binding protein 5 isoform X1 [K09047]
CREB3L1 (112607019): cyclic AMP-responsive element-binding protein 3-like protein 1 [K09048]
CREB3 (112608313): cyclic AMP-responsive element-binding protein 3 [K09048]
CREB3L3 (112613040): cyclic AMP-responsive element-binding protein 3-like protein 3 isoform X1 [K09048]
CREB3L2 (112620604): cyclic AMP-responsive element-binding protein 3-like protein 2 [K09048]
CREB3L4 (112636418): cyclic AMP-responsive element-binding protein 3-like protein 4 isoform X1 [K09048]
ADCY10 (112629912): adenylate cyclase type 10 isoform X1 [K11265; EC 4.6.1.1]
ACTL6A (112617120): actin-like protein 6A [K11340]
NDUFB11 (112615814): NADH dehydrogenase [ubiquinone] 1 beta subcomplex subunit 11, mitochondrial isoform X1 [K11351]
NDUFA12 (112634410): NADH dehydrogenase [ubiquinone] 1 alpha subcomplex subunit 12 isoform X1 [K11352]
NDUFA13 (112612378): NADH dehydrogenase [ubiquinone] 1 alpha subcomplex subunit 13 isoform X1 [K11353]
SIRT6 (112613307): LOW QUALITY PROTEIN: NAD-dependent protein deacetylase sirtuin-6 [K11416; EC 2.3.1.286]
KDM1A (112621190): lysine-specific histone demethylase 1A isoform X1 [K11450; EC 1.14.99.66]
SMARCA2 (112607836): SWI/SNF-related matrix-associated actin-dependent regulator of chromatin subfamily A member 2/4 [K11647; EC 5.6.2.-]
SMARCA4 (112611825): SWI/SNF-related matrix-associated actin-dependent regulator of chromatin subfamily A member 2/4 [K11647; EC 5.6.2.-]
SMARCB1 (112633777): SWI/SNF-related matrix-associated actin-dependent regulator of chromatin subfamily B member 1 [K11648]
SMARCC1 (112618222): SWI/SNF-related matrix-associated actin-dependent regulator of chromatin subfamily C [K11649]
SMARCC2 (112634588): SWI/SNF-related matrix-associated actin-dependent regulator of chromatin subfamily C [K11649]
SMARCD2 (112608889): SWI/SNF-related matrix-associated actin-dependent regulator of chromatin subfamily D [K11650]
SMARCD3 (112620114): SWI/SNF-related matrix-associated actin-dependent regulator of chromatin subfamily D [K11650]
SMARCD1 (112634794): SWI/SNF-related matrix-associated actin-dependent regulator of chromatin subfamily D [K11650]
SMARCE1 (112609041): SWI/SNF-related matrix-associated actin-dependent regulator of chromatin subfamily E member 1 [K11651]
ACTL6B (112620745): actin-like protein 6B [K11652]
ARID1A (112621453): LOW QUALITY PROTEIN: AT-rich interactive domain-containing protein 1A [K11653]
ARID1B (112622389): AT-rich interactive domain-containing protein 1B isoform X1 [K11653]
NPR1 (112632845): atrial natriuretic peptide receptor 1 isoform X1 [K12323; EC 4.6.1.2]
NPPA (112617020): natriuretic peptides A isoform X1 [K12334]
NPPB (112635848): natriuretic peptides B isoform X1 [K12335]
FRS2 (112635203): fibroblast growth factor receptor substrate 2 [K12461]
SLC25A20 (112619554): solute carrier family 25 (mitochondrial carnitine/acylcarnitine transporter), member 20 [K15109]
KDM3A (112604827): lysine-specific demethylase 3A [K15601; EC 1.14.11.65]
KDM3B (112625734): lysine-specific demethylase 3B isoform X1 [K15601; EC 1.14.11.65]
AKT1S1 (112612631): proline-rich AKT1 substrate 1 isoform X1 [K16184]
BMP8A (112610251): bone morphogenetic protein 8A [K16622]
112625988: bone morphogenetic protein 8B-like [K16622]
PNPLA2 (112607117): patatin-like phospholipase domain-containing protein 2 [K16816; EC 3.1.1.3]
COX18 (112624712): mitochondrial inner membrane protein COX18 [K17797]
NDUFAF1 (112627986): NADH dehydrogenase [ubiquinone] 1 alpha subcomplex assembly factor 1 [K18159]
NDUFAF2 (112626106): NADH dehydrogenase [ubiquinone] 1 alpha subcomplex assembly factor 2 [K18160]
NDUFAF4 (112623654): NADH dehydrogenase [ubiquinone] 1 alpha subcomplex assembly factor 4 [K18161]
NDUFAF5 (112633022): NADH dehydrogenase [ubiquinone] 1 alpha subcomplex assembly factor 5 [K18162; EC 2.1.1.-]
NDUFAF6 (112629800): NADH dehydrogenase [ubiquinone] 1 alpha subcomplex assembly factor 6 [K18163]
NDUFAF7 (112605234): NADH dehydrogenase [ubiquinone] 1 alpha subcomplex assembly factor 7 [K18164]
COA1 (112620440): cytochrome c oxidase assembly factor 1 [K18173]
COA3 (112609360): cytochrome c oxidase assembly factor 3, animal type [K18175]
COA4 (112606599): cytochrome c oxidase assembly factor 4 [K18177]
COA5 (112604557): cytochrome c oxidase assembly factor 5 [K18178]
COA6 (112612410): cytochrome c oxidase assembly factor 6 [K18179]
COA7 (112630367): cytochrome c oxidase assembly factor 7 [K18180]
COX16 (112628529): cytochrome c oxidase assembly protein subunit 16 [K18182]
COX19 (112616879): cytochrome c oxidase assembly protein subunit 19 [K18183]
COX20 (112631809): cytochrome c oxidase assembly protein subunit 20 [K18184]
PRKG2 (112624826): cGMP-dependent protein kinase 2 isoform X1 [K19477; EC 2.7.11.12]
CPT1B (112632709): carnitine O-palmitoyltransferase 1, muscle isoform isoform X1 [K19523; EC 2.3.1.21]
CPT1C (112611907): carnitine O-palmitoyltransferase 1, brain isoform [K19524; EC 2.3.1.21]
DPF1 (112612610): zinc finger protein neuro-d4/cer-d4 [K22198]
DPF3 (112629323): zinc finger protein neuro-d4/cer-d4 [K22198]
KLB (112624722): beta-klotho [K22404]
PRDM16 (112631947): PR domain zinc finger protein 16 [K22410; EC 2.1.1.367]
ZNF516 (112611577): zinc finger protein 516 [K22411]
FGF21 (112613542): fibroblast growth factor 21 [K22429]
NDUFAF8 (112609391): NADH dehydrogenase [ubiquinone] 1 alpha subcomplex assembly factor 8 [K24726]
